Receptor: K4CXK3
Organism: Solanum lycopersicum

Ligands in cell-cell communication lists:
- GP1 (Polygalacturonase-1 non-catalytic subunit beta): listed by PlantPhoneDB; from orthologs
- GP2 (Polygalacturonase non-catalytic subunit AroGP2): listed by PlantPhoneDB; from orthologs
- GP3 (Polygalacturonase non-catalytic subunit AroGP3): listed by PlantPhoneDB; from orthologs